CTP biosynthesis via salvage pathway in Morganella morganii subsp. morganii KT

Class: Pyrimidine metabolism. Proteins placed by automatic annotation (unreviewed entries).

Sub-pathway: CTP from cytidine
Step 1 of 3: uridine/cytidine kinase (EC 2.7.1.48). Genes: udk (MU9_1470, J7SKY2)
  cytidine + ATP = CMP + ADP + H(+) [RHEA:24674]
  uridine + ATP = UMP + ADP + H(+) [RHEA:16825]
